Organism: Novosphingobium malaysiense. Proteins placed by automatic annotation (unreviewed entries).

Member: 7-carboxy-7-deazaguanine synthase (EC 4.3.99.3). Genes: queE (LK12_01060, A0A0B1ZV19)
  6-carboxy-5,6,7,8-tetrahydropterin + H(+) = 7-carboxy-7-carbaguanine + NH4(+) [RHEA:27974]
Member: 7-cyano-7-deazaguanine synthase (EC 6.3.4.20). Genes: queC (LK12_06020, A0A0B1ZT96)
  7-carboxy-7-carbaguanine + NH4(+) + 2 ATP = 7-cyano-7-carbaguanine + 2 AMP + 2 diphosphate + 2 H(+) [RHEA:27982]

Pathway: 7-cyano-7-deazaguanine biosynthesis (purine metabolism) in Novosphingobium malaysiense.
